A KEGG organism pathway
Organism: Polaribacter batillariae (Prokaryotes > Bacteria > Bacteroidota > Polaribacter)
Projected from a reference pathway through KEGG orthologs, so not all of it need apply to this organism.

[Reactions]
- 2-Hydroxymuconate semialdehyde => 2-Hydroxymuconate. 2-Hydroxymuconate semialdehyde + NAD+ + H2O <=> 2-Hydroxymuconate + NADH + H+ (R02762, EC 1.2.1.85). Catalysed by aminomuconate-semialdehyde/2-hydroxymuconate-6-semialdehyde dehydrogenase: JL193_14270.
- 3-Oxoadipyl-CoA => Succinyl-CoA + Acetyl-CoA. Succinyl-CoA + Acetyl-CoA <=> CoA + 3-Oxoadipyl-CoA (R00829, EC 2.3.1.16). Catalysed by acetyl-CoA acyltransferase: JL193_03445.
- 3-Hydroxypimeloyl-CoA => 3-Oxopimeloyl-CoA. 3-Hydroxypimeloyl-CoA + NAD+ <=> 3-Oxopimeloyl-CoA + NADH + H+ (R05305, EC 1.1.1.35). Catalysed by 3-hydroxyacyl-CoA dehydrogenase: JL193_03435.
- 3-Oxopimeloyl-CoA => Glutaryl-CoA. 3-Oxopimeloyl-CoA + CoA <=> Glutaryl-CoA + Acetyl-CoA (R05586, EC 2.3.1.16). Catalysed by acetyl-CoA acyltransferase: JL193_03445.
- Glutaryl-CoA => Crotonoyl-CoA. Glutaryl-CoA + Electron-transferring flavoprotein <=> Crotonoyl-CoA + Reduced electron-transferring flavoprotein + CO2 (R02488, EC 1.3.8.6). Catalysed by glutaryl-CoA dehydrogenase: JL193_08465.
- (S)-3-Hydroxybutanoyl-CoA => Acetoacetyl-CoA. (S)-3-Hydroxybutanoyl-CoA + NADP+ <=> Acetoacetyl-CoA + NADPH + H+ (R01976, EC 1.1.1.157). Catalysed by 3-hydroxybutyryl-CoA dehydrogenase: JL193_02805.
- Acetoacetyl-CoA => Acetyl-CoA. 2 Acetyl-CoA <=> CoA + Acetoacetyl-CoA (R00238, EC 2.3.1.16, 2.3.1.9). Catalysed by acetyl-CoA C-acetyltransferase: JL193_04075; acetyl-CoA acyltransferase: JL193_03445.

Name of this pathway: Benzoate degradation - Polaribacter batillariae
KEGG pathway pbat00362
Class: Metabolism > Xenobiotics biodegradation and metabolism
